Toluene degradation in Providencia huaxiensis
Subsystem of 2027290.27 (emmamglass/ProbioticsAndWomensHealth), a genome-scale metabolic model of Providencia huaxiensis. It holds 5 reactions and 5 genes.
The model file names no subsystems; reactions are grouped by the subsystem or pathway that their identifiers have in BiGG, VMH, KEGG or MetaCyc, so a group may be only a fragment of its pathway.
Gene identifiers with a prefix, such as adv:DJ533_11015, appear to be sequence matches in KEGG and can belong to other species.

reaction | equation | compartment | EC | gene rule | PMID
Toluene,NADPH:oxogen oxidoreductase (2-hydroxylating) | Toluol + NADPH + O2 + H+ => o-Cresol + H2O + NADP | cytosol | 1.14.13.7 | adv:DJ533_11015 | -
o-Cresol,NADPH:oxogen oxidoreductase (2-hydroxylating) | NADPH + O2 + H+ + o-Cresol => H2O + NADP + 3-Methylcatechol | cytosol | 1.14.13.7 | adv:DJ533_11015 | -
Dienelactone Hydrolase | 2-Chloro-5-methyl-cis-dienelactone + H2O <=> 2-Chloro-5-methylmaleylacetate + H+ | cytosol | 3.1.1.45 | pmes:FX988_01088 or dpg:DESPIGER_0862 or lgl:AO203_08880 | -
Dienelactone Hydrolase | 3-Chloro-2-methylmaleylacetate + H+ => 3-Chloro-2-methyldienelactone + H2O | cytosol | 3.1.1.45 | pmes:FX988_01088 or dpg:DESPIGER_0862 or lgl:AO203_08880 | -
R05599 | E-Phenylitaconyl-CoA + H2O <=> (Hydroxymethylphenyl)succinyl-CoA | cytosol | 4.2.1.- | tbh:Tbon_00390 | -

Genes: adv:DJ533_11015, pmes:FX988_01088, dpg:DESPIGER_0862, lgl:AO203_08880, tbh:Tbon_00390